Organism: Sphingomonas aerolata. Proteins placed by automatic annotation (unreviewed entries).

Member: cytochrome-c oxidase (EC 7.1.1.9). Genes: C8J24_2925 (A0A2T4YMS9), C8J24_0940 (A0A2T4YUV5)
  4 Fe(II)-[cytochrome c] + O2 + 8 H(+)(in) = 4 Fe(III)-[cytochrome c] + 2 H2O + 4 H(+)(out) [RHEA:11436]

Pathway: oxidative phosphorylation (energy metabolism) in Sphingomonas aerolata.
